# Chromatin organisation > post-translational histone modification > histone arginine methylation > histone methylase (PRMT1)

Organism: Erigeron canadensis
Source: MapMan bin assignment (PLAZA 5.0)

Genes assigned to this bin (2):
- ECA240G2672
- ECA234G3716

Identifier: 12.3.4.1
Parent bin: Chromatin organisation > post-translational histone modification > histone arginine methylation
